Carnitine biosynthesis in Pseudomonas batumici

Class: Amine and polyamine biosynthesis. Proteins placed by automatic annotation (unreviewed entries).

Other members. Genes: UCMB321_5029 (A0A0C2ERL4)
